# One carbon pool by folate - Dermacoccus nishinomiyaensis
KEGG pathway dni00670
Organism: Dermacoccus nishinomiyaensis (Prokaryotes > Bacteria > Actinomycetota > Dermacoccus)
Projected from a reference pathway through KEGG orthologs, so not all of it need apply to this organism.
Class: Metabolism > Metabolism of cofactors and vitamins

[C1-unit interconversion, prokaryotes (module M00140, complete in this genome)]
1. Tetrahydrofolate <=> 5,10-Methylenetetrahydrofolate. 5,10-Methylenetetrahydrofolate + Glycine + H2O <=> Tetrahydrofolate + L-Serine (R00945, EC 2.1.2.1). Catalysed by glycine hydroxymethyltransferase: HX89_04805.
2. 5,10-Methylenetetrahydrofolate <=> 5,10-Methenyltetrahydrofolate. 5,10-Methylenetetrahydrofolate + NADP+ <=> 5,10-Methenyltetrahydrofolate + NADPH (R01220, EC 1.5.1.5). Catalysed by methylenetetrahydrofolate dehydrogenase (NADP+) / methenyltetrahydrofolate cyclohydrolase: HX89_10780.
3. 5,10-Methenyltetrahydrofolate <=> 10-Formyltetrahydrofolate. 5,10-Methenyltetrahydrofolate + H2O <=> 10-Formyltetrahydrofolate + H+ (R01655, EC 3.5.4.9). Catalysed by methylenetetrahydrofolate dehydrogenase (NADP+) / methenyltetrahydrofolate cyclohydrolase: HX89_10780.
4. 10-Formyltetrahydrofolate <=> Tetrahydrofolate. Tetrahydrofolate + Formate + ATP <=> ADP + Orthophosphate + 10-Formyltetrahydrofolate (R00943, EC 6.3.4.3). Catalysed by formate--tetrahydrofolate ligase: HX89_13480.

[Methionine degradation (module M00035, complete in this genome)]
1. L-Methionine => S-Adenosyl-L-methionine. Orthophosphate + Diphosphate + S-Adenosyl-L-methionine <=> ATP + L-Methionine + H2O (R00177, EC 2.5.1.6). Catalysed by S-adenosylmethionine synthetase: HX89_08305.
2. S-Adenosyl-L-methionine => S-Adenosyl-L-homocysteine. S-Adenosyl-L-methionine + DNA cytosine <=> S-Adenosyl-L-homocysteine + 5-Methylcytosine in DNA (R04858, EC 2.1.1.37). Catalysed by DNA (cytosine-5)-methyltransferase 1: HX89_06955.
3. S-Adenosyl-L-homocysteine => L-Homocysteine. S-Adenosyl-L-homocysteine + H2O <=> Adenosine + L-Homocysteine (R00192, EC 3.13.2.1). Catalysed by adenosylhomocysteinase: HX89_10185.
4. L-Serine + L-Homocysteine => L-Cystathionine. L-Serine + L-Homocysteine <=> L-Cystathionine + H2O (R01290, EC 4.2.1.22). Catalysed by cystathionine beta-synthase: HX89_07140.

[Betaine biosynthesis, choline => betaine (module M00555, complete in this genome)]
1. Choline => Betaine aldehyde. Choline + Acceptor <=> Betaine aldehyde + Reduced acceptor (R01025, EC 1.1.99.1). Catalysed by choline dehydrogenase: HX89_06585.
2. Betaine aldehyde => Betaine. Betaine aldehyde + NAD+ + H2O <=> Betaine + NADH + 2 H+ (R02565, EC 1.2.1.8). Catalysed by betaine-aldehyde dehydrogenase: HX89_06590. Alternatively: Betaine aldehyde + NADP+ + H2O <=> Betaine + NADPH + 2 H+ (R02566, EC 1.2.1.8). Catalysed by betaine-aldehyde dehydrogenase: HX89_06590.

[Further reactions]
5-Methyltetrahydrofolate <=> Tetrahydrofolate. 5-Methyltetrahydrofolate + L-Homocysteine <=> Tetrahydrofolate + L-Methionine (R00946, EC 2.1.1.13). Catalysed by 5-methyltetrahydrofolate--homocysteine methyltransferase: HX89_07440.
Tetrahydrofolate <=> 5,10-Methylenetetrahydrofolate. [Protein]-S8-aminomethyldihydrolipoyllysine + Tetrahydrofolate <=> Dihydrolipoylprotein + 5,10-Methylenetetrahydrofolate + Ammonia (R04125, EC 2.1.2.10). Catalysed by glycine cleavage system T protein (aminomethyltransferase): HX89_06045.
5,10-Methylenetetrahydrofolate <=> Dihydrofolate. dUMP + 5,10-Methylenetetrahydrofolate <=> Dihydrofolate + dTMP (R02101, EC 2.1.1.45). Catalysed by thymidylate synthase: HX89_05610.
Dihydrofolate <=> Tetrahydrofolate. Tetrahydrofolate + NAD+ <=> Dihydrofolate + NADH + H+ (R00936, EC 1.5.1.3). Catalysed by dihydrofolate reductase: HX89_05605.
Dihydrofolate <=> Tetrahydrofolate. Tetrahydrofolate + NADP+ <=> Dihydrofolate + NADPH + H+ (R00939, EC 1.5.1.3). Catalysed by dihydrofolate reductase: HX89_05605.
5,10-Methenyltetrahydrofolate => Folinic acid. Folinic acid <=> 5,10-Methenyltetrahydrofolate + H2O (R02300, EC 2.1.2.10). Catalysed by glycine cleavage system T protein (aminomethyltransferase): HX89_06045.
5,10-Methenyltetrahydrofolate => Tetrahydrofolate. 5'-Phosphoribosylglycinamide + 5,10-Methenyltetrahydrofolate + H2O <=> 5'-Phosphoribosyl-N-formylglycinamide + Tetrahydrofolate (R04326, EC 2.1.2.2). Catalysed by phosphoribosylglycinamide formyltransferase 1: HX89_10805.
10-Formyltetrahydrofolate <=> Tetrahydrofolate. 10-Formyltetrahydrofolate + 5'-Phosphoribosylglycinamide <=> Tetrahydrofolate + 5'-Phosphoribosyl-N-formylglycinamide (R04325, EC 2.1.2.2). Catalysed by phosphoribosylglycinamide formyltransferase 1: HX89_10805.
10-Formyltetrahydrofolate <=> Tetrahydrofolate. 10-Formyltetrahydrofolate + 1-(5'-Phosphoribosyl)-5-amino-4-imidazolecarboxamide <=> Tetrahydrofolate + 1-(5'-Phosphoribosyl)-5-formamido-4-imidazolecarboxamide (R04560, EC 2.1.2.3). Catalysed by phosphoribosylaminoimidazolecarboxamide formyltransferase / IMP cyclohydrolase: purH (HX89_10800).
Folate => Tetrahydrofolate. Tetrahydrofolate + 2 NAD+ <=> Folate + 2 NADH + 2 H+ (R00937, EC 1.5.1.3). Catalysed by dihydrofolate reductase: HX89_05605.
Folate => Tetrahydrofolate. Tetrahydrofolate + 2 NADP+ <=> Folate + 2 NADPH + 2 H+ (R00940, EC 1.5.1.3). Catalysed by dihydrofolate reductase: HX89_05605.
Folate <=> Dihydrofolate. Dihydrofolate + NAD+ <=> Folate + NADH + H+ (R02235, EC 1.5.1.3). Catalysed by dihydrofolate reductase: HX89_05605.
Folate <=> Dihydrofolate. Dihydrofolate + NADP+ <=> Folate + NADPH + H+ (R02236, EC 1.5.1.3). Catalysed by dihydrofolate reductase: HX89_05605.

[Other genes on the map]
HX89_07075: glycine dehydrogenase [K00281; EC 1.4.4.2]
HX89_08695: dihydrolipoyl dehydrogenase [K00382; EC 1.8.1.4]
HX89_07050: hypothetical protein [K02437]

[Modules complete in this genome]
Methionine degradation (M00035)
C1-unit interconversion, prokaryotes (M00140)
Betaine biosynthesis, choline => betaine (M00555)
Glycine cleavage system (M00621)
